EMBL GEMs Erwinia oleae DAPP PG531: Pyruvate metabolism
Organism: Erwinia oleae DAPP PG531
12 reactions and 20 genes.
The model file names no subsystems; reactions are grouped by the subsystem or pathway that their identifiers have in BiGG, VMH, KEGG or MetaCyc, so a group may be only a fragment of its pathway.

- Acetate + ATP <=> Acetyl phosphate + ADP in the cytosol. Acetate kinase (EC 2.7.2.15), encoded by WP_034915384.1 or WP_034916123.1.
- Acetyl-CoA + Phosphate <=> Acetyl phosphate + CoA in the cytosol. Phosphotransacetylase (EC 2.3.1.8), encoded by WP_034916125.1.
- Acetate + ATP + CoA => Acetyl-CoA + AMP + Diphosphate in the cytosol. Acetyl-CoA synthetase (EC 6.2.1.1), encoded by WP_034945924.1 or WP_052118416.1.
- Acetaldehyde + CoA + NAD+ <=> Acetyl-CoA + H+ + NADH in the cytosol. Acetaldehyde dehydrogenase (acetylating) (EC 1.2.1.10), encoded by WP_034946594.1 or WP_034948362.1.
- Acetyl-CoA + 2 H+ + 2 NADH => CoA + Ethanol + 2 NAD+ in the cytosol. Acetaldehyde dehydrogenase, encoded by WP_034948362.1.
- Ethanol + NAD+ <=> Acetaldehyde + H+ + NADH in the cytosol. Alcohol dehydrogenase (ethanol) (EC 1.1.1.71), encoded by WP_034915966.1 or WP_034945375.1 or WP_034946594.1 or WP_034948362.1 or WP_034948429.1.
- Acetaldehyde + H+ + NADH => Ethanol + NAD+ in the cytosol. Alcohol dehydrogenase  reverse rxn  acetaldehyde   ethanol (EC 1.1.1.71), encoded by WP_034946594.1.
- FAD + L-Malate => FADH2 + Oxaloacetate in the cytosol. (S)-Malate:(acceptor) oxidoreductase (EC 1.1.5.4), encoded by WP_034918490.1.
- H+ + Oxaloacetate => CO2 + Pyruvate in the cytosol. Oxaloacetate decarboxylase (EC 4.1.1.3), encoded by WP_034949278.1.
- D-Lactate + NAD+ <=> H+ + NADH + Pyruvate in the cytosol. D-lactate dehydrogenase (EC 1.1.1.28), encoded by WP_034944913.1 or WP_034946538.1.
- CoA + Pyruvate => Acetyl-CoA + Formate in the cytosol. Pyruvate formate lyase (EC 2.3.1.54), encoded by WP_034916431.1 or (WP_034913790.1 and WP_034916431.1) or (WP_034913790.1 and WP_034948552.1) or (WP_034913790.1 and WP_034916431.1 and WP_034948552.1).
- CoA + H+ + Pyruvate + Flavodoxin (oxidized) - obsolete => Acetyl-CoA + CO2 + Flavodoxin (reduced) - obsolete in the cytosol. Pyruvate flavodoxin oxidoreductase (EC 1.2.7.-, 1.2.7.1), encoded by (WP_034911752.1 and WP_034913563.1) or (WP_034913563.1 and WP_034944604.1).